Peptidyl-diphthamide biosynthesis in Babjeviella inositovora NRRL Y-12698

Class: Protein modification. Proteins placed by automatic annotation (unreviewed entries).

Member: 2-(3-amino-3-carboxypropyl)histidine synthase (EC 2.5.1.108). Genes: BABINDRAFT_8805 (A0A1E3QQ73)
  L-histidyl-[translation elongation factor 2] + S-adenosyl-L-methionine = 2-[(3S)-amino-3-carboxypropyl]-L-histidyl-[translation elongation factor 2] + S-methyl-5'-thioadenosine + H(+) [RHEA:36783]
Member: diphthine methyl ester synthase (EC 2.1.1.314). Genes: BABINDRAFT_162439 (A0A1E3QMA7)
  2-[(3S)-amino-3-carboxypropyl]-L-histidyl-[translation elongation factor 2] + 4 S-adenosyl-L-methionine = diphthine methyl ester-[translation elongation factor 2] + 4 S-adenosyl-L-homocysteine + 3 H(+) [RHEA:42652]
Member. Genes: BABINDRAFT_95096 (A0A1E3QJU3)
  2 [3Fe-4S](0)-[protein] + 2 Fe(2+)-[Dph3] + NADH = 2 [4Fe-4S](1+)-[protein] + 2 [Dph3] + NAD(+) + H(+) [RHEA:71239]
  [3Fe-4S](1+)-[protein] + Fe(2+)-[Dph3] = [3Fe-4S](0)-[protein] + Fe(3+)-[Dph3] [RHEA:71235]
Other members. Genes: BABINDRAFT_163599 (A0A1E3QI75), BABINDRAFT_35509 (A0A1E3QTS8)
